Organism: Saccharomycodes ludwigii. Proteins placed by automatic annotation (unreviewed entries).

Other members. Genes: SCODWIG_00060 (A0A376B0Z0)

Pathway: protein lipoylation via endogenous pathway (protein modification) in Saccharomycodes ludwigii.
